# Tmem218
Organism: Rattus norvegicus (translated from human by orthology)
Identifier: Q5U3Y9
Protein name: Transmembrane protein 218

Regulation collected from pathway and interaction resources:
Binding partners, no direction known: Creb3l1 [HuRI, IntAct; PMID 25416956, 29892012, 32296183]; Ldlrad1 [HuRI, IntAct; PMID 25416956, 29892012, 31515488, 32296183]